Formaldehyde degradation in Neorhodopirellula pilleata

Class: One-carbon metabolism. Proteins placed by automatic annotation (unreviewed entries).

Sub-pathway: formate from formaldehyde (H(4)MPT route)
Step 3 of 5: methenyltetrahydromethanopterin cyclohydrolase (EC 3.5.4.27). Genes: mch (Pla100_62760, A0A5C5ZFZ1)
  5,10-methenyl-5,6,7,8-tetrahydromethanopterin + H2O = N(5)-formyl-5,6,7,8-tetrahydromethanopterin + H(+) [RHEA:19053]
Step 4 of 5: formylmethanofuran--tetrahydromethanopterin N-formyltransferase (EC 2.3.1.101). Genes: fhcD_2 (Pla100_37200, A0A5C6A6R8)
  N-formylmethanofuran + 5,6,7,8-tetrahydromethanopterin + H(+) = N(5)-formyl-5,6,7,8-tetrahydromethanopterin + methanofuran [RHEA:18061]
